A KEGG organism pathway
Organism: Helobdella robusta (Eukaryotes > Animals > other Protostomes > Annelids)
Projected from a reference pathway through KEGG orthologs, so not all of it need apply to this organism.

Genes:
- HELRODRAFT_84352: hypothetical protein [K03111]
- HELRODRAFT_157945: hypothetical protein [K10858]
- HELRODRAFT_190644: hypothetical protein [K08734]
- HELRODRAFT_187909: hypothetical protein [K08737]
- HELRODRAFT_190918: hypothetical protein [K08735]
- HELRODRAFT_112087: hypothetical protein [K10754]

The pathway described above: Mismatch repair - Helobdella robusta
KEGG pathway hro03430
Class: Genetic Information Processing > Replication and repair

DNA mismatch repair (MMR) is a highly conserved biological pathway that plays a key role in maintaining genomic stability. MMR corrects DNA mismatches generated during DNA replication, thereby preventing mutations from becoming permanent in dividing cells. MMR also suppresses homologous recombination and was recently shown to play a role in DNA damage signaling. Defects in MMR are associated with genome-wide instability, predisposition to certain types of cancer including HNPCC, resistance to certain chemotherapeutic agents, and abnormalities in meiosis and sterility in mammalian systems. The Escherichia coli MMR pathway has been extensively studied and is well characterized. In E. coli, the mismatch-activated MutS-MutL-ATP complex licenses MutH to incise the nearest unmethylated GATC sequence. UvrD and an exonuclease generate a gap. This gap is filled by pol III and DNA ligase. The GATC sites are then methylated by Dam. Several human MMR proteins have been identified based on their homology to E. coli MMR proteins. These include human homologs of MutS and MutL. Although E. coli MutS and MutL proteins are homodimers, human MutS and MutL homologs are heterodimers. The role of hemimethylated dGATC sites as a signal for strand discrimination is not conserved from E. coli to human. Human MMR is presumed to be nick-directed in vivo, and is thought to discriminate daughter and template strands using a strand-specific nick.
